L-lysine degradation via saccharopine pathway in Tanticharoenia sakaeratensis NBRC 103193

Class: Amino-acid degradation. Proteins placed by automatic annotation (unreviewed entries).

Sub-pathway: glutaryl-CoA from L-lysine
Step 6 of 6: dihydrolipoyllysine-residue succinyltransferase (EC 2.3.1.61). Genes: Tasa_036_015 (A0A0D6MMT7)
  N(6)-[(R)-dihydrolipoyl]-L-lysyl-[protein] + succinyl-CoA = N(6)-[(R)-S(8)-succinyldihydrolipoyl]-L-lysyl-[protein] + CoA [RHEA:15213]
